Cellular respiration > oxidative phosphorylation > cytochrome c oxidase complex > accessory assembly components > component COX17
Physcomitrium patens, MapMan bin assignment (MapMan store resource 542)

Identifier: 2.4.5.3.5
Parent bin: Cellular respiration > oxidative phosphorylation > cytochrome c oxidase complex > accessory assembly components

Genes assigned to this bin (2):
- pp3c15_5560v3.1
- pp3c9_3410v3.1
